Cell wall organisation > hemicellulose > xylan > biosynthesis > galacturonosyltransferase
Spirodela polyrhiza, MapMan bin assignment (MapMan store resource 545)

Identifier: 21.2.2.1.1
Parent bin: Cell wall organisation > hemicellulose > xylan > biosynthesis

Genes assigned to this bin (6):
- spipo0g0167500
- spipo12g0008200
- spipo1g0036100
- spipo22g0015800
- spipo24g0025400
- spipo2g0114200
